UDP-alpha-D-glucuronate biosynthesis in Sphingomonas aerolata

Class: Nucleotide-sugar biosynthesis. Proteins placed by automatic annotation (unreviewed entries).

Sub-pathway: UDP-alpha-D-glucuronate from UDP-alpha-D-glucose
Step 1 of 1: UDP-glucose 6-dehydrogenase (EC 1.1.1.22). Genes: C8J24_0832 (A0A2T4YUE5)
  UDP-alpha-D-glucose + 2 NAD(+) + H2O = UDP-alpha-D-glucuronate + 2 NADH + 3 H(+) [RHEA:23596]
